A KEGG organism pathway
Organism: Jiella pelagia (Prokaryotes > Bacteria > Alphaproteobacteria > Jiella)
The steps and any description are KEGG's general ones. This genome's genes are matched to them by orthology.
Only part of this genome's gene assignments is listed here.

Reactions
* 1-Hydroxymethylnaphthalene => 1-Naphthaldehyde. 1-Hydroxymethylnaphthalene + NAD+ <=> 1-Naphthaldehyde + NADH + H+ (R06917, EC 1.1.1.1). Catalysed by S-(hydroxymethyl)glutathione dehydrogenase / alcohol dehydrogenase: OH818_18955; alcohol dehydrogenase, propanol-preferring: adhP (OH818_11250).
* (2-Naphthyl)methanol => 2-Naphthaldehyde. (2-Naphthyl)methanol + NAD+ <=> 2-Naphthaldehyde + NADH + H+ (R06927, EC 1.1.1.1). Catalysed by S-(hydroxymethyl)glutathione dehydrogenase / alcohol dehydrogenase: OH818_18955; alcohol dehydrogenase, propanol-preferring: adhP.

This pathway is Naphthalene degradation - Jiella pelagia.
KEGG pathway jie00626
Class: Metabolism > Xenobiotics biodegradation and metabolism
